A/V-type ATP synthase in Parabacteroides distasonis ATCC 8503

Genome GCF_000012845.1 (Bacteroidota); 5 of 8 orthologous groups present.

- NtpA, Archaeal/vacuolar-type H+-ATPase catalytic subunit A/Vma1 (COG1155; EC 7.1.2.2): BDI_RS04090 (WP_011966177.1, 585 aa)
  ATP + H2O + 4 H(+)(in) = ADP + phosphate + 5 H(+)(out)
- NtpB, Archaeal/vacuolar-type H+-ATPase subunit B/Vma2 (COG1156; EC 7.1.2.2): BDI_RS04095 (WP_005857368.1, 438 aa)
  ATP + H2O + 4 H(+)(in) = ADP + phosphate + 5 H(+)(out)
- NtpI, Archaeal/vacuolar-type H+-ATPase subunit I/STV1 (COG1269; EC 7.1.2.2): BDI_RS04105 (WP_011966178.1, 606 aa)
  ATP + H2O + 4 H(+)(in) = ADP + phosphate + 5 H(+)(out)
- NtpD, Archaeal/vacuolar-type H+-ATPase subunit D/Vma8 (COG1394; EC 7.1.2.2): BDI_RS04100 (WP_005857366.1, 207 aa)
  ATP + H2O + 4 H(+)(in) = ADP + phosphate + 5 H(+)(out)
- NtpC, Archaeal/vacuolar-type H+-ATPase subunit C/Vma6 (COG1527; EC 7.1.2.2): BDI_RS04085 (WP_009017298.1, 292 aa)
  ATP + H2O + 4 H(+)(in) = ADP + phosphate + 5 H(+)(out)
Not found in this genome: NtpE (COG1390), NtpF (COG1436), NtpH (COG2811)
